Organism: Homo sapiens
Evidence: text mining, prediction, high-throughput screens or automatic expansion of pathway diagrams; not curated as such by hand

Text-mined or predicted regulation:
1. Transcription factors without a cited paper, each regulates transcription of [this gene product]: CEBPA [HOCOMOCO, PAZAR, DoRothEA confidence C]; CTCF, EGR1, FOS, PRDM14, ZNF263 [PAZAR, DoRothEA confidence D]

Target: TSGA10IP
Identifier: Q3SY00
Protein name: Testis-specific protein 10-interacting protein